EMBL GEMs Mycobacterium acapulcensis CSURP1424: Fatty acid activation
Organism: Mycobacterium acapulcensis CSURP1424
6 reactions and 8 genes.
The model file names no subsystems; reactions are grouped by the subsystem or pathway that their identifiers have in BiGG, VMH, KEGG or MetaCyc, so a group may be only a fragment of its pathway.

1. Fatty acid  CoA ligase  hexadecanoate, EC 6.2.1.3
   ATP + CoA + Hexadecanoate (n-C16:0) => AMP + Palmitoyl-CoA (n-C16:0CoA) + Diphosphate  (cytosol)
   Genes: WP_064417594.1 or WP_064426486.1 or WP_064427495.1 or WP_064427992.1 or WP_066808564.1 or WP_066809391.1 or WP_083997666.1

2. Fatty acid  CoA ligase  hexadecenoate
   ATP + CoA + Hexadecenoate (n-C16:1) => AMP + Hexadecenoyl-CoA (n-C16:1CoA) + Diphosphate  (cytosol)
   Genes: WP_064426486.1 or WP_064427495.1 or WP_066809391.1 or WP_083997666.1

3. Fatty acid  CoA ligase  octadecanoate, EC 6.2.1.3
   ATP + CoA + Octadecanoate (n-C18:0) => AMP + Diphosphate + Stearoyl-CoA (n-C18:0CoA)  (cytosol)
   Genes: WP_064426486.1

4. Fatty acid  CoA ligase  octadecenoate
   ATP + CoA + Octadecenoate (n-C18:1) => AMP + Octadecenoyl-CoA (n-C18:1CoA) + Diphosphate  (cytosol)
   Genes: WP_064426486.1 or WP_064427495.1 or WP_066808955.1 or WP_066809391.1 or WP_083997666.1

5. Fatty-acid--CoA ligase
   ATP + CoA + Arachidic acid => AMP + Diphosphate + Arachidyl coenzyme A  (cytosol)
   Genes: WP_064426486.1

6. Fatty-acid--CoA ligase (octanoate), EC 6.2.1.3
   ATP + CoA + Octanoate (n-C8:0) => AMP + Octanoyl-CoA (n-C8:0CoA) + Diphosphate  (cytosol)
   Genes: WP_064426486.1

Genes: WP_064417594.1, WP_064426486.1, WP_064427495.1, WP_064427992.1, WP_066808564.1, WP_066809391.1, WP_083997666.1, WP_066808955.1